Organism: Clostridium tagluense. Proteins placed by automatic annotation (unreviewed entries).

Sub-pathway: AMP from IMP
Step 1 of 2: adenylosuccinate synthase (EC 6.3.4.4). Genes: purA (Ctaglu_10310, A0A401UIQ2)
  IMP + L-aspartate + GTP = N(6)-(1,2-dicarboxyethyl)-AMP + GDP + phosphate + 2 H(+) [RHEA:15753]
Step 2 of 2: adenylosuccinate lyase (EC 4.3.2.2). Genes: Ctaglu_21300 (A0A401ULV9)
  N(6)-(1,2-dicarboxyethyl)-AMP = fumarate + AMP [RHEA:16853]
  (2S)-2-[5-amino-1-(5-phospho-beta-D-ribosyl)imidazole-4-carboxamido]succinate = 5-amino-1-(5-phospho-beta-D-ribosyl)imidazole-4-carboxamide + fumarate [RHEA:23920]

Pathway: AMP biosynthesis via de novo pathway (purine metabolism) in Clostridium tagluense.
